Endocytosis - Myotis davidii (David's myotis)
KEGG pathway myd04144
Organism: Myotis davidii (David's myotis) (Eukaryotes > Animals > Mammals > Chiroptera)
Genes are placed on KEGG's reference pathway by orthology. The organism may not use every step.
Class: Cellular Processes > Transport and catabolism

Endocytosis is a mechanism for cells to remove ligands, nutrients, and plasma membrane (PM) proteins, and lipids from the cell surface, bringing them into the cell interior. Transmembrane proteins entering through clathrin-dependent endocytosis (CDE) have sequences in their cytoplasmic domains that bind to the APs (adaptor-related protein complexes) and enable their rapid removal from the PM. In addition to APs and clathrin, there are numerous accessory proteins including dynamin. Depending on the various proteins that enter the endosome membrane, these cargoes are sorted to distinct destinations. Some cargoes, such as nutrient receptors, are recycled back to the PM. Ubiquitylated membrane proteins, such as activated growth-factor receptors, are sorted into intraluminal vesicles and eventually end up in the lysosome lumen via multivesicular endosomes (MVEs). There are distinct mechanisms of clathrin-independent endocytosis (CIE) depending upon the cargo and the cell type.

[Interactions and regulation (reference wiring, genes placed by orthology)]
TGFBR1/TGFBR2 phosphorylates SMAD2/SMAD3.
The complex of SH3KBP1 + SH3GL1 group (SH3GL1, SH3GL2, SH3GLB1, SH3GLB2, 102752071 [SH3GL], 102774409 [SH3GL]) + CBL/CBLB/CBLC binds EGFR group (EGFR, PDGFRA, FGFR2, FGFR4, IGF1R).
The complex of EPN1/EPN2/EPN3 + EPS15L1/EPS15/102758943 [EPS15] binds EGFR group.
The complex of CLTA/CLTB/CLTC + AP2A2 group (AP2A2, AP2A1, AP2B1, AP2M1, AP2S1) binds EHD2.
CBL group (CBL, CBLB, CBLC, NEDD4, NEDD4L, MDM2, TRAF6, RNF41, ITCH, SMURF1, SMURF2, WWP1) ubiquitinates EGFR group.
The complex of LDLRAP1 + DAB2 binds LDLR.
The complex of GRK1 group (GRK1, GRK7, GRK3, GRK2, GRK6, GRK5, GRK4, 102754944 [GRK4_5_6]) + ARRB2/ARRB1 phosphorylates CCR5/CXCR2/CXCR4.
RHOA binds IL2RA/IL2RB/IL2RG.
SRC phosphorylates CAV1/CAV2/CAV3.
EHD3 binds RBSN.
RBSN binds RAB4A/102761713 [RAB4A] and EHD1.
RAB4A/102761713 [RAB4A] binds RUFY2/RUFY1.
EHD1 binds RAB11FIP1/RAB11FIP5/RAB11FIP2.
RAB11FIP1/RAB11FIP5/RAB11FIP2 binds RAB11A/RAB11B.
VPS45 binds RBSN.
CHMP5 binds VPS4B/VPS4A.
VPS4B/VPS4A binds VTA1.
CHMP7 binds CHMP4A/CHMP4B/CHMP4C.
CHMP4A/CHMP4B/CHMP4C binds PDCD6IP.
CHMP1B/CHMP1A/102765432 [CHMP1] binds the complex of VPS4B/VPS4A + VTA1 and CHMP2A/CHMP2B.
HGS binds STAM2/STAM.
MVB12B/MVB12A binds PDCD6IP.

[Genes]
PIP5K1C (102757567): phosphatidylinositol-4-phosphate 5-kinase type 1 gamma [K00889; EC 2.7.1.68]
PIP5K1A (102768014): phosphatidylinositol-4-phosphate 5-kinase type 1 alpha [K00889; EC 2.7.1.68]
PIP5K1B (102773253): phosphatidylinositol-4-phosphate 5-kinase type 1 beta [K00889; EC 2.7.1.68]
GRK1 (102761230): G protein-coupled receptor kinase 1 [K00909; EC 2.7.11.14]
GRK7 (102772275): G protein-coupled receptor kinase 7 [K00909; EC 2.7.11.14]
GRK3 (102761774): G protein-coupled receptor kinase 3 [K00910; EC 2.7.11.15]
GRK2 (102764962): G protein-coupled receptor kinase 2 [K00910; EC 2.7.11.15]
PLD1 (102756028): phospholipase D1 [K01115; EC 3.1.4.4]
PLD2 (102760085): phospholipase D2 [K01115; EC 3.1.4.4]
DNM1 (102757829): dynamin 1 [K01528; EC 3.6.5.5]
DNM3 (102768644): dynamin 3 [K01528; EC 3.6.5.5]
HRAS (102762537): HRas proto-oncogene, GTPase [K02833]
TRAF6 (102765934): TNF receptor associated factor 6 [K03175; EC 2.3.2.27]
HSPA1L (102764580): heat shock 70 kDa protein 1-like [K03283]
102764862: heat shock 70 kDa protein 1-like [K03283]
102772438: heat shock cognate 71 kDa protein-like [K03283]
HSPA8 (102774775): heat shock protein family A (Hsp70) member 8 [K03283]
CCR5 (102763776): C-C motif chemokine receptor 5 [K04180]
CXCR4 (102753258): C-X-C motif chemokine receptor 4 [K04189]
PARD3 (102758013): par-3 family cell polarity regulator [K04237]
EGFR (102775204): epidermal growth factor receptor [K04361; EC 2.7.10.1]
PDGFRA (102761943): platelet derived growth factor receptor alpha [K04363; EC 2.7.10.1]
TGFBR2 (102767756): transforming growth factor beta receptor 2 [K04388; EC 2.7.11.30]
CDC42 (102758165): cell division cycle 42 [K04393]
ARRB2 (102765545): arrestin beta 2 [K04439]
ARRB1 (102770259): arrestin beta 1 [K04439]
SMAD2 (102758819): SMAD family member 2 [K04500]
RHOA (102751353): ras homolog family member A [K04513]
CLTA (102759076): clathrin light chain A [K04644]
CLTB (102763399): clathrin light chain B [K04645]
CLTC (102753330): clathrin heavy chain [K04646]
TGFBR1 (102765185): transforming growth factor beta receptor 1 [K04674; EC 2.7.11.30]
SMURF1 (102766257): SMAD specific E3 ubiquitin protein ligase 1 [K04678; EC 2.3.2.26]
SMURF2 (102770155): SMAD specific E3 ubiquitin protein ligase 2 [K04678; EC 2.3.2.26]
ZFYVE16 (102753646): zinc finger FYVE-type containing 16 [K04679]
ZFYVE9 (102761697): zinc finger FYVE-type containing 9 [K04679]
STAM2 (102753375): signal transducing adaptor molecule 2 [K04705]
STAM (102767315): signal transducing adaptor molecule [K04705]
CBL (102763080): Cbl proto-oncogene [K04707; EC 2.3.2.27]
CXCR2 (102753405): C-X-C motif chemokine receptor 2 [K05050]
IL2RA (102769642): interleukin 2 receptor subunit alpha [K05068]
IL2RB (102768408): interleukin 2 receptor subunit beta [K05069]
IL2RG (102757155): interleukin 2 receptor subunit gamma [K05070]
IGF1R (102770795): insulin like growth factor 1 receptor [K05087; EC 2.7.10.1]
FGFR2 (102763283): fibroblast growth factor receptor 2 [K05093; EC 2.7.10.1]
FGFR4 (102759469): fibroblast growth factor receptor 4 [K05095; EC 2.7.10.1]
ITCH (102766823): itchy E3 ubiquitin protein ligase [K05632; EC 2.3.2.26]
WWP1 (102764292): WW domain containing E3 ubiquitin protein ligase 1 [K05633; EC 2.3.2.26]
SRC (102769511): SRC proto-oncogene, non-receptor tyrosine kinase [K05704; EC 2.7.10.2]
GIT1 (102752003): GIT ArfGAP 1 [K05737]
ARPC5 (102755217): actin related protein 2/3 complex subunit 5 [K05754]
ARPC5L (102767696): actin related protein 2/3 complex subunit 5 like [K05754]
ARPC4 (102762516): actin related protein 2/3 complex subunit 4 [K05755]
ARPC3 (102752396): actin related protein 2/3 complex subunit 3 [K05756]
ARPC1B (102773997): actin related protein 2/3 complex subunit 1B [K05757]
ARPC1A (102774285): actin related protein 2/3 complex subunit 1A [K05757]
ARPC2 (102754426): actin related protein 2/3 complex subunit 2 [K05758]
PRKCI (102771436): protein kinase C iota [K06069; EC 2.7.11.13]
PARD6G (102755645): par-6 family cell polarity regulator gamma [K06093]
PARD6A (102766949): par-6 family cell polarity regulator alpha [K06093]
PARD6B (102771222): par-6 family cell polarity regulator beta [K06093]
CAV1 (102756043): caveolin 1 [K06278]
TFRC (102755413): transferrin receptor [K06503]
IGF2R (102756829): insulin like growth factor 2 receptor [K06564]
MDM2 (102771162): MDM2 proto-oncogene [K06643; EC 2.3.2.27]
102752096: HLA class I histocompatibility antigen, B-7 alpha chain [K06751]
102754820: BOLA class I histocompatibility antigen, alpha chain BL3-7-like [K06751]
102765334: patr class I histocompatibility antigen, A-2 alpha chain [K06751]
102770250: HLA class I histocompatibility antigen, B-67 alpha chain-like [K06751]
RAB35 (102769719): RAB35, member RAS oncogene family [K07876]
102761713: ras-related protein Rab-4A-like [K07879]
RAB4A (102764997): RAB4A, member RAS oncogene family [K07879]
RAB5A (102755118): RAB5A, member RAS oncogene family [K07887]
RAB5B (102757494): RAB5B, member RAS oncogene family [K07888]
RAB5C (102758064): RAB5C, member RAS oncogene family [K07889]
102773543: ras-related protein Rab-5C [K07889]
RAB22A (102757597): RAB22A, member RAS oncogene family [K07891]
RAB31 (102760541): RAB31, member RAS oncogene family [K07891]
RAB7A (102768624): RAB7A, member RAS oncogene family [K07897; EC 3.6.5.2]
RAB8A (102754443): RAB8A, member RAS oncogene family [K07901]
102762935: ras-related protein Rab-8A [K07901]
RAB10 (102752687): RAB10, member RAS oncogene family [K07903]
RAB11A (102772427): RAB11A, member RAS oncogene family [K07904]
RAB11B (102766733): RAB11B, member RAS oncogene family [K07905]
102756145: ADP-ribosylation factor 2 [K07937]
102770543: ADP-ribosylation factor 1-like [K07937]
ARF1 (102772950): ADP ribosylation factor 1 [K07937]
ARF3 (102763449): ADP ribosylation factor 3 [K07938]
ARF4 (102768101): ADP ribosylation factor 4 [K07939]
102772372: ADP-ribosylation factor 4-like [K07939]
ARF5 (102765825): ADP ribosylation factor 5 [K07940]
ARF6 (102774539): ADP ribosylation factor 6 [K07941]
102754944: G protein-coupled receptor kinase 5-like [K08291; EC 2.7.11.16]
GRK6 (102757801): G protein-coupled receptor kinase 6 [K08291; EC 2.7.11.16]
GRK5 (102758601): G protein-coupled receptor kinase 5 [K08291; EC 2.7.11.16]
GRK4 (102762532): G protein-coupled receptor kinase 4 [K08291; EC 2.7.11.16]
DNAJC6 (102770901): DnaJ heat shock protein family (Hsp40) member C6 [K09526]
PML (102775373): promyelocytic leukemia [K10054; EC 2.3.2.-]
CAPZA2 (102754089): capping actin protein of muscle Z-line alpha subunit 2 [K10364]
CAPZA1 (102765876): capping actin protein of muscle Z-line alpha subunit 1 [K10364]
CAPZA3 (102774810): capping actin protein of muscle Z-line alpha subunit 3 [K10364]
CAPZB (102771351): capping actin protein of muscle Z-line beta subunit [K10365]
KIF5B (102754863): kinesin family member 5B [K10396; EC 5.6.1.3]
KIF5A (102762036): kinesin family member 5A [K10396; EC 5.6.1.3]
KIF5C (102772041): kinesin family member 5C [K10396; EC 5.6.1.3]
NEDD4 (102761452): neural precursor cell expressed, developmentally down-regulated 4, E3 ubiquitin protein ligase [K10591; EC 2.3.2.26]
102752071: endophilin-A3 [K11247]
SH3GL1 (102762766): SH3 domain containing GRB2 like 1, endophilin A2 [K11247]
SH3GL2 (102764079): SH3 domain containing GRB2 like 2, endophilin A1 [K11247]
102774409: endophilin-A3 [K11247]
SH3GLB1 (102752075): SH3 domain containing GRB2 like endophilin B1 [K11248]
AP2A2 (102765387): adaptor related protein complex 2 alpha 2 subunit [K11824]
AP2A1 (102769409): adaptor related protein complex 2 alpha 1 subunit [K11824]
AP2B1 (102767830): adaptor related protein complex 2 beta 1 subunit [K11825]
AP2M1 (102765918): adaptor related protein complex 2 mu 1 subunit [K11826]
AP2S1 (102773749): adaptor related protein complex 2 sigma 1 subunit [K11827]
USP8 (102756631): ubiquitin specific peptidase 8 [K11839; EC 3.4.19.12]
STAMBP (102757040): STAM binding protein [K11866; EC 3.4.19.12]
RNF41 (102763290): ring finger protein 41 [K11981; EC 2.3.2.27]
HGS (102757452): hepatocyte growth factor-regulated tyrosine kinase substrate [K12182]
TSG101 (102766672): tumor susceptibility 101 [K12183]
VPS28 (102759539): VPS28, ESCRT-I subunit [K12184]
VPS37C (102763117): VPS37C, ESCRT-I subunit [K12185]
VPS37A (102765438): VPS37A, ESCRT-I subunit [K12185]
VPS37B (102771931): VPS37B, ESCRT-I subunit [K12185]
VPS37D (102774720): VPS37D, ESCRT-I subunit [K12185]
MVB12B (102760944): multivesicular body subunit 12B [K12186]
MVB12A (102767140): multivesicular body subunit 12A [K12186]
SNF8 (102751660): SNF8, ESCRT-II complex subunit [K12188]
VPS25 (102765064): vacuolar protein sorting 25 homolog [K12189]
VPS36 (102766268): vacuolar protein sorting 36 homolog [K12190]
CHMP2A (102752451): charged multivesicular body protein 2A [K12191]
CHMP2B (102770007): charged multivesicular body protein 2B [K12192]
CHMP3 (102757238): charged multivesicular body protein 3 [K12193]
CHMP4A (102766515): charged multivesicular body protein 4A [K12194]
CHMP4B (102769512): charged multivesicular body protein 4B [K12194]
VPS4B (102763274): vacuolar protein sorting 4 homolog B [K12196]
VPS4A (102770465): vacuolar protein sorting 4 homolog A [K12196]
102765432: charged multivesicular body protein 1b-2 [K12197]
CHMP1B (102765505): charged multivesicular body protein 1B [K12197]
CHMP1A (102768865): charged multivesicular body protein 1a [K12197]
CHMP5 (102758523): charged multivesicular body protein 5 [K12198]
VTA1 (102756251): vesicle trafficking 1 [K12199]
PDCD6IP (102757319): programmed cell death 6 interacting protein [K12200]
EHD2 (102756891): EH domain containing 2 [K12469]
SH3KBP1 (102765399): SH3 domain containing kinase binding protein 1 [K12470]
EPN1 (102764477): epsin 1 [K12471]
EPN2 (102770269): epsin 2 [K12471]
EPN3 (102771387): epsin 3 [K12471]
EPS15L1 (102753146): epidermal growth factor receptor pathway substrate 15 like 1 [K12472]
EPS15 (102757437): epidermal growth factor receptor pathway substrate 15 [K12472]
102758943: epidermal growth factor receptor substrate 15 [K12472]
LDLR (102771350): low density lipoprotein receptor [K12473]
LDLRAP1 (102752635): low density lipoprotein receptor adaptor protein 1 [K12474]
DAB2 (102764916): DAB2, clathrin adaptor protein [K12475]
EHD3 (102757251): EH domain containing 3 [K12476]
EHD4 (102772078): EH domain containing 4 [K12477]
EEA1 (102754974): early endosome antigen 1 [K12478]
VPS45 (102765263): vacuolar protein sorting 45 homolog [K12479]
RABEP1 (102763247): rabaptin, RAB GTPase binding effector protein 1 [K12480]
RBSN (102753106): rabenosyn, RAB effector [K12481]
RUFY2 (102760438): RUN and FYVE domain containing 2 [K12482]
RUFY1 (102768973): RUN and FYVE domain containing 1 [K12482]
EHD1 (102767048): EH domain containing 1 [K12483]
RAB11FIP1 (102759203): RAB11 family interacting protein 1 [K12484]
RAB11FIP5 (102761455): RAB11 family interacting protein 5 [K12484]
RAB11FIP2 (102765842): RAB11 family interacting protein 2 [K12484]
RAB11FIP3 (102761037): RAB11 family interacting protein 3 [K12485]
RAB11FIP4 (102761972): RAB11 family interacting protein 4 [K12485]
SMAP1 (102753996): small ArfGAP 1 [K12486]
SMAP2 (102767842): small ArfGAP2 [K12486]
GIT2 (102773931): GIT ArfGAP 2 [K12487]
ASAP1 (102761243): ArfGAP with SH3 domain, ankyrin repeat and PH domain 1 [K12488]
ASAP2 (102767112): ArfGAP with SH3 domain, ankyrin repeat and PH domain 2 [K12488]
ASAP3 (102774840): ArfGAP with SH3 domain, ankyrin repeat and PH domain 3 [K12488]
ACAP2 (102760194): ArfGAP with coiled-coil, ankyrin repeat and PH domains 2 [K12489]
ACAP3 (102769053): ArfGAP with coiled-coil, ankyrin repeat and PH domains 3 [K12489]
ACAP1 (102773149): ArfGAP with coiled-coil, ankyrin repeat and PH domains 1 [K12489]
ARAP3 (102761561): ArfGAP with RhoGAP domain, ankyrin repeat and PH domain 3 [K12490]
AGAP3 (102756492): ArfGAP with GTPase domain, ankyrin repeat and PH domain 3 [K12491]
AGAP1 (102774854): ArfGAP with GTPase domain, ankyrin repeat and PH domain 1 [K12491]
ARFGAP1 (102761046): ADP ribosylation factor GTPase activating protein 1 [K12492]
ARFGAP2 (102768951): ADP ribosylation factor GTPase activating protein 2 [K12493]
ARFGAP3 (102768979): ADP ribosylation factor GTPase activating protein 3 [K12493]
PSD (102765271): pleckstrin and Sec7 domain containing [K12494]
PSD4 (102766458): pleckstrin and Sec7 domain containing 4 [K12494]
PSD3 (102767777): pleckstrin and Sec7 domain containing 3 [K12494]
PSD2 (102769551): pleckstrin and Sec7 domain containing 2 [K12494]
IQSEC2 (102751384): IQ motif and Sec7 domain 2 [K12495]
IQSEC3 (102756602): IQ motif and Sec7 domain 3 [K12495]
IQSEC1 (102772407): IQ motif and Sec7 domain 1 [K12495]
AMPH (102752135): amphiphysin [K12562]
BIN1 (102754326): bridging integrator 1 [K12562]
CAV2 (102756981): caveolin 2 [K12958]
CAV3 (102754131): caveolin 3 [K12959]
NEDD4L (102755374): neural precursor cell expressed, developmentally down-regulated 4-like, E3 ubiquitin protein ligase [K13305; EC 2.3.2.26]
FOLR2 (102755919): folate receptor beta [K13649]
FOLR1 (102756195): folate receptor alpha [K13649]
102760531: folate receptor alpha [K13649]
PIP5KL1 (102758674): phosphatidylinositol-4-phosphate 5-kinase like 1 [K13712; EC 2.7.1.68]
CHMP7 (102769051): charged multivesicular body protein 7 [K15053]
ACTR2 (102753387): ARP2 actin related protein 2 homolog [K17260]
AGAP2 (102772645): ArfGAP with GTPase domain, ankyrin repeat and PH domain 2 [K17848]
SNX1 (102754557): sorting nexin 1 [K17917]
SNX2 (102764451): sorting nexin 2 [K17917]
SNX3 (102751960): sorting nexin 3 [K17918]
SNX12 (102756589): sorting nexin 12 [K17918]
SNX4 (102772827): sorting nexin 4 [K17919]
SNX5 (102762315): sorting nexin 5 [K17920]
SNX6 (102770080): sorting nexin 6 [K17920]
ARAP1 (102772851): ArfGAP with RhoGAP domain, ankyrin repeat and PH domain 1 [K18439]
ARAP2 (102770455): ArfGAP with RhoGAP domain, ankyrin repeat and PH domain 2 [K18440]
CYTH4 (102751390): cytohesin 4 [K18441]
CYTH3 (102759201): cytohesin 3 [K18441]
CYTH2 (102759685): cytohesin 2 [K18441]
CYTH1 (102767531): cytohesin 1 [K18441]
ARFGEF1 (102755243): ADP ribosylation factor guanine nucleotide exchange factor 1 [K18442]
ARFGEF2 (102773465): ADP ribosylation factor guanine nucleotide exchange factor 2 [K18442]
GBF1 (102767452): golgi brefeldin A resistant guanine nucleotide exchange factor 1 [K18443]
102755014: WAS protein family homolog 1 [K18461]
FAM21A (102769368): WASH complex subunit FAM21A [K18462]
WASHC3 (102754447): WASH complex subunit 3 [K18463]
WASHC5 (102766556): WASH complex subunit 5 [K18464]
WASHC4 (102763413): WASH complex subunit 4 [K18465]
VPS26B (102764320): VPS26, retromer complex component B [K18466]
VPS26A (102765961): VPS26, retromer complex component A [K18466]
VPS29 (102753240): VPS29, retromer complex component [K18467]
VPS35 (102775538): VPS35, retromer complex component [K18468]
ACTR3B (102762176): ARP3 actin related protein 3 homolog B [K18584]
ACTR3 (102767182): ARP3 actin related protein 3 homolog [K18584]
PRKCZ (102773944): protein kinase C zeta [K18952; EC 2.7.11.13]
SPART (102752630): spartin [K19366]
SPG21 (102751827): maspardin [K19367]
ZFYVE27 (102767650): protrudin [K19368]
WIPF3 (102751320): WAS/WASL interacting protein family member 3 [K19475]
WIPF2 (102754675): WAS/WASL interacting protein family member 2 [K19475]
WIPF1 (102770271): WAS/WASL interacting protein family member 1 [K19475]
IST1 (102763850): vacuolar protein sorting-associated protein IST1 [K19476]
SH3GLB2 (102767695): SH3 domain containing GRB2 like endophilin B2 [K21269]
CBLB (102759944): Cbl proto-oncogene B [K22517; EC 2.3.2.27]
CBLC (102761297): Cbl proto-oncogene C [K22518; EC 2.3.2.27]
DNM2 (102755663): dynamin 2 [K23484; EC 3.6.5.5]
SMAD3 (102769241): SMAD family member 3 [K23605]
WASL (102757603): Wiskott-Aldrich syndrome like [K23612]
CHMP4C (102760431): charged multivesicular body protein 4C [K24782]
